# Base excision repair - Dermacentor silvarum
KEGG pathway dsv03410
Organism: Dermacentor silvarum (Eukaryotes > Animals > other Arthropods > Chelicerates)
Derived from the reference map by orthology, which does not show that the pathway is active here.
Class: Genetic Information Processing > Replication and repair

Base excision repair (BER) is the predominant DNA damage repair pathway for the processing of small base lesions, derived from oxidation and alkylation damages. BER is normally defined as DNA repair initiated by lesion-specific DNA glycosylases and completed by either of the two sub-pathways: short-patch BER where only one nucleotide is replaced and long-patch BER where 2-13 nucleotides are replaced. Each sub-pathway of BER relies on the formation of protein complexes that assemble at the site of the DNA lesion and facilitate repair in a coordinated fashion. This process of complex formation appears to provide an increase in specificity and efficiency to the BER pathway, thereby facilitating the maintenance of genome integrity by preventing the accumulation of highly toxic repair intermediates.

## Genes
* Ogg1 (119436310): N-glycosylase/DNA lyase [K03660; EC 3.2.2.-, 4.2.99.18]
* Nthl1 (119460546): endonuclease III-like protein 1 [K10773; EC 3.2.2.-, 4.2.99.18]
* 119458227: uracil-DNA glycosylase 2 isoform X2 [K03648; EC 3.2.2.27]
* Smug (119455888): single-strand selective monofunctional uracil DNA glycosylase isoform X1 [K10800; EC 3.2.2.-]
* 119441475: uncharacterized protein LOC119441475 [K03652; EC 3.2.2.21]
* 119431365: uncharacterized protein LOC119431365 isoform X1 [K20813; EC 3.2.2.29]
* 119452973: probable endonuclease 4 isoform X1 [K10771; EC 3.1.11.2]
* 119455564: exodeoxyribonuclease-like [K10771; EC 3.1.11.2]
* PNKP (119436121): bifunctional polynucleotide phosphatase/kinase-like isoform X2 [K08073; EC 3.1.3.32, 2.7.1.78]
* gkt (119450075): tyrosyl-DNA phosphodiesterase 1 [K10862; EC 3.1.4.-]
* 119460660: DNA polymerase beta [K02330; EC 2.7.7.7, 4.2.99.-]
* 119458169: DNA polymerase lambda-like isoform X1 [K03512; EC 2.7.7.7, 4.2.99.-]
* Dsp1 (119449867): high mobility group protein B1-like [K10802]
* Parp1 (119464202): poly [ADP-ribose] polymerase 1 [K24070; EC 2.4.2.30]
* 119431128: poly [ADP-ribose] polymerase 2 [K28005; EC 2.4.2.30]
* 119437271: poly(ADP-ribose) glycohydrolase-like [K07759; EC 3.2.1.143]
* 119442180: uncharacterized protein LOC119442180 isoform X1 [K07759; EC 3.2.1.143]
* 119457149: ADP-ribosylhydrolase ARH3 [K11687; EC 3.2.1.143]
* 119461586: ADP-ribosylhydrolase ARH3 isoform X1 [K11687; EC 3.2.1.143]
* 119461611: uncharacterized protein LOC119461611 isoform X1 [K11687; EC 3.2.1.143]
* XRCC1 (119455932): LOW QUALITY PROTEIN: DNA repair protein XRCC1-like [K10803]
* 119457950: DNA polymerase subunit gamma-1 [K02332; EC 2.7.7.7]
* 119457951: LOW QUALITY PROTEIN: DNA polymerase subunit gamma-1-like [K02332; EC 2.7.7.7]
* DNApol-gamma35 (119453006): DNA polymerase subunit gamma-2, mitochondrial [K02333]
* DNAlig3 (119452921): DNA ligase 3 [K10776; EC 6.5.1.1]
* 119431543: uncharacterized protein LOC119431543 [K02327; EC 2.7.7.7]
* PolD1 (119450738): DNA polymerase delta catalytic subunit-like [K02327; EC 2.7.7.7]
* PolD2 (119453189): DNA polymerase delta subunit 2 [K02328]
* 119450736: DNA polymerase delta subunit 3-like [K03504]
* DNApol-epsilon255 (119455662): DNA polymerase epsilon catalytic subunit A-like [K02324; EC 2.7.7.7]
* DNApol-epsilon58 (119461801): DNA polymerase epsilon subunit 2 [K02325; EC 2.7.7.7]
* Chrac-14 (119457554): DNA polymerase epsilon subunit 3 [K02326; EC 2.7.7.7]
* PolE4 (119434096): DNA polymerase epsilon subunit 4-like [K03506; EC 2.7.7.7]
* PCNA (119436407): proliferating cell nuclear antigen [K04802]
* Gnf1 (119446165): replication factor C subunit 1 [K10754]
* RfC4 (119436753): replication factor C subunit 2 [K10755]
* 119443114: replication factor C subunit 4-like [K10755]
* RfC3 (119446721): replication factor C subunit 5-like [K10756]
* RfC38 (119449820): replication factor C subunit 3 [K10756]
* Fen1 (119466142): flap endonuclease 1-B-like [K04799; EC 3.1.-.-]
* DNAlig1 (119452831): DNA ligase 1-like isoform X1 [K10747; EC 6.5.1.1, 6.5.1.6, 6.5.1.7]
